Pectin degradation in Plectosphaerella cucumerina

Class: Glycan metabolism. Proteins placed by automatic annotation (unreviewed entries).

Sub-pathway: 2-dehydro-3-deoxy-D-gluconate from pectin
Step 1 of 5: pectinesterase (EC 3.1.1.11). Genes: B0T11DRAFT_332265 (A0A8K0T9L6), B0T11DRAFT_344142 (A0A8K0TNI5), B0T11DRAFT_115333 (A0A8K0X3F7), B0T11DRAFT_219238 (A0A8K0X9M4)
  [(1->4)-alpha-D-galacturonosyl methyl ester](n) + n H2O = [(1->4)-alpha-D-galacturonosyl](n) + n methanol + n H(+) [RHEA:22380]

Not placed at a step:
Other members. Genes: B0T11DRAFT_101773 (A0A8K0TAZ4)
